# Multi-process regulation > phosphatidylinositol and inositol phosphate system > degradation > inositol-phosphate monophosphatase (IMPL)

Organism: Tarenaya hassleriana
Source: MapMan bin assignment (PLAZA 5.0)

Genes assigned to this bin (1):
- THA.LOC104798550

Identifier: 27.5.2.2
Parent bin: Multi-process regulation > phosphatidylinositol and inositol phosphate system > degradation
